Organism: uncultured Candidatus Poseidoniales archaeon, genome GCA_000246735.1 (Thermoplasmatota); 10 of 16 orthologous groups of one pathway present.

- GltA, Citrate synthase (COG0372; EC 2.3.3.16): MG2_1348 (EHR76936.1, 396 aa)
  oxaloacetate + acetyl-CoA + H2O = citrate + CoA + H(+)
- AcnA, Aconitase A (COG1048; EC 4.2.1.3): MG2_0531 (EHR76119.1, 885 aa)
  citrate = D-threo-isocitrate
- Icd, Isocitrate dehydrogenase (COG0538; EC 1.1.1.42): MG2_0329 (EHR75917.1, 408 aa)
  D-threo-isocitrate + NADP(+) = 2-oxoglutarate + CO2 + NADPH
- LeuB, Isocitrate dehydrogenase (COG0473; EC 1.1.1.42): MG2_0063 (EHR75651.1, 394 aa)
  D-threo-isocitrate + NADP(+) = 2-oxoglutarate + CO2 + NADPH
- SucD, Succinyl-CoA synthetase, alpha subunit (COG0074; EC 6.2.1.5): MG2_0711 (EHR76299.1, 307 aa)
  succinate + ATP + CoA = succinyl-CoA + ADP + phosphate
- SucC, Succinyl-CoA synthetase, beta subunit (COG0045; EC 6.2.1.5): MG2_0712 (EHR76300.1, 402 aa)
  succinate + ATP + CoA = succinyl-CoA + ADP + phosphate
- SdhA, Succinate dehydrogenase, flavoprotein subunit (COG1053; EC 1.3.5.1): MG2_0106 (EHR75694.1, 540 aa), MG2_1658 (EHR77246.1, 617 aa)
  a quinone + succinate = fumarate + a quinol
- SdhB/FrdB, Succinate dehydrogenase, Fe-S protein subunit (COG0479; EC 1.3.5.1): MG2_0753 (EHR76341.1, 653 aa), MG2_1659 (EHR77247.1, 255 aa)
  a quinone + succinate = fumarate + a quinol
- FumC, Fumarase hydratase, class II (COG0114; EC 4.2.1.2): MG2_0127 (EHR75715.1, 455 aa)
  (S)-malate = fumarate + H2O
- Mdh, Malate dehydrogenase (COG0039; EC 1.1.1.37): MG2_1177 (EHR76765.1, 312 aa)
  (S)-malate + NAD(+) = oxaloacetate + NADH + H(+)
Not found in this genome: AcnB (COG1049), IcdM (COG2838), SucA (COG0567), TtdA (COG1951), FumA (COG1838), AllD (COG2055)

Pathway or system: TCA cycle.
